UMP biosynthesis via de novo pathway in Trichoderma virens Gv29-8

Class: Pyrimidine metabolism. Proteins placed by automatic annotation (unreviewed entries).

Sub-pathway: (S)-dihydroorotate from bicarbonate
Step 2 of 3: aspartate carbamoyltransferase (EC 2.1.3.2); carbamoyl-phosphate synthase (glutamine-hydrolyzing) (EC 6.3.5.5); carbamoyl-phosphate synthase (ammonia) (EC 6.3.4.16); glutaminase (EC 3.5.1.2). Genes: TRIVIDRAFT_51971 (G9MW37)
  carbamoyl phosphate + L-aspartate = N-carbamoyl-L-aspartate + phosphate + H(+) [RHEA:20013]
  hydrogencarbonate + L-glutamine + 2 ATP + H2O = carbamoyl phosphate + L-glutamate + 2 ADP + phosphate + 2 H(+) [RHEA:18633]
  hydrogencarbonate + NH4(+) + 2 ATP = carbamoyl phosphate + 2 ADP + phosphate + 2 H(+) [RHEA:18029]
  L-glutamine + H2O = L-glutamate + NH4(+) [RHEA:15889]

Sub-pathway: UMP from orotate
Step 1 of 2: orotate phosphoribosyltransferase (EC 2.4.2.10). Genes: TRIVIDRAFT_28689 (G9MTN7)
  orotidine 5'-phosphate + diphosphate = orotate + 5-phospho-alpha-D-ribose 1-diphosphate [RHEA:10380]

Not placed at a step:
Other members. Genes: TRIVIDRAFT_54986 (G9MJB0), TRIVIDRAFT_178135 (G9MME7)
